Pathway: Novobiocin biosynthesis - Halobacterium litoreum
KEGG pathway hlu00401
Organism: Halobacterium litoreum (Prokaryotes > Archaea > Methanobacteriota > Halobacterium)
Genes are placed on KEGG's reference pathway by orthology. The organism may not use every step.
Class: Metabolism > Biosynthesis of other secondary metabolites

Reactions:
* L-Tyrosine <=> 3-(4-Hydroxyphenyl)pyruvate. L-Tyrosine + 2-Oxoglutarate <=> 3-(4-Hydroxyphenyl)pyruvate + L-Glutamate (R00734, EC 2.6.1.1, 2.6.1.9). Catalysed by aspartate aminotransferase: LT972_09465, LT972_10275; histidinol-phosphate aminotransferase: hisC (LT972_07090).
* Prephenate => 3-(4-Hydroxyphenyl)pyruvate. Prephenate + NAD+ <=> 3-(4-Hydroxyphenyl)pyruvate + CO2 + NADH + H+ (R01728, EC 1.3.1.12). Catalysed by prephenate dehydrogenase: LT972_05415.
